A KEGG organism pathway
Organism: Myxococcus xanthus (Prokaryotes > Bacteria > Myxococcota > Myxococcus)
The steps and any description are KEGG's general ones. This genome's genes are matched to them by orthology.

[Interactions and regulation (reference wiring, genes placed by orthology)]
* MXAN_0432 [bla2] inhibits beta-Lactam antibiotics.
* beta-Lactam antibiotics inhibits MXAN_5181 [mrcA]/MXAN_5911 [mrcA], MXAN_2647 [mrdA], MXAN_5610 [ftsI] and the complex of MXAN_0092 [adeB] + MXAN_0527 [acrA]/MXAN_6178 [acrA]/MXAN_0091 [adeA] + MXAN_3905 [tolC] group (MXAN_3905 [tolC], MXAN_4176 [tolC], MXAN_6176 [tolC], MXAN_1791 [oprM]).
* beta-Lactam antibiotics indirectly activates MXAN_4887 [ampG] and MXAN_2018 [oppA]/MXAN_2019 [oppB]/MXAN_2020 [oppC].
* beta-Lactam antibiotics activates MXAN_4243 [blaR1]/MXAN_0189 [blaR1].
* MXAN_4243 [blaR1]/MXAN_0189 [blaR1] inhibits MXAN_0190 [blaI]/MXAN_7319 [blaI]/MXAN_4242 [blaI].
* MXAN_2018 [oppA]/MXAN_2019 [oppB]/MXAN_2020 [oppC] indirectly activates MXAN_6621 [nagZ].
* MXAN_6621 [nagZ] indirectly inhibits MXAN_0190 [blaI]/MXAN_7319 [blaI]/MXAN_4242 [blaI].
* MXAN_4887 [ampG] indirectly activates MXAN_6621 [nagZ].

[Genes]
* MXAN_4887: major facilitator family transporter [K08218]
* MXAN_6621: glycosyl hyrolase, family 3 [K01207; EC 3.2.1.52]
* MXAN_2018: putative oligopeptide ABC transporter, periplasmic oligopeptide-binding protein [K15580]
* MXAN_2019: putative oligopeptide ABC transporter, permease protein [K15581]
* MXAN_2020: putative oligopeptide ABC transporter, permease protein [K15582]
* MXAN_4243: hypothetical protein [K02172]
* MXAN_0189: hypothetical protein [K02172]
* MXAN_0190: conserved hypothetical protein [K02171]
* MXAN_7319: putative transcriptional regulator [K02171]
* MXAN_4242: putative transcriptional regulator [K02171]
* MXAN_1238: conserved hypothetical protein [K18148]
* MXAN_0527: efflux transporter, RND family, MFP subunit [K03585]
* MXAN_6178: efflux transporter, RND family, MFP subunit [K03585]
* MXAN_1791: outer membrane efflux protein [K18139]
* MXAN_0091: efflux transporter, HAE1 family, MFP subunit [K18145]
* MXAN_0092: efflux transporter, HAE1 family, inner membrane component [K18146]
* MXAN_3905: efflux transporter, outer membrane efflux protein [K12340]
* MXAN_4176: outer membrane efflux protein [K12340]
* MXAN_6176: outer membrane efflux protein [K12340]
* MXAN_5181: penicillin-binding protein, 1A family [K05366; EC 2.4.99.28, 3.4.16.4]
* MXAN_5911: penicillin-binding protein, 1A family [K05366; EC 2.4.99.28, 3.4.16.4]
* MXAN_2647: putative penicillin-binding protein 2 [K05515; EC 3.4.16.4]
* MXAN_5610: putative penicillin-binding protein [K03587; EC 3.4.16.4]
* MXAN_0432: metallo-beta-lactamase family protein [K17837; EC 3.5.2.6]

Name of this pathway: beta-Lactam resistance - Myxococcus xanthus
KEGG pathway mxa01501
Class: Human Diseases > Drug resistance: antimicrobial

The beta-lactam antibiotics are the most widely used group of antibiotics, which exert their effect by interfering with the structural crosslinking of peptidoglycans in bacterial cell walls. Over the past decades, a rapid increase in the number of beta-lactam-resistant clinical isolates is observed. Bacterial resistance to beta-lactam antibiotics can be achieved by any of the following strategies: producing inactivating enzymes called beta-lactamases, altering the beta-lactam targets of penicillin-binding proteins (PBPs), reducing transport of beta-lactams into the periplasmic space via changes in porins, and using the mechanisms for exclusion of beta-lactams by way of efflux pumps. Resistance may result from intrinsic properties of organisms, through gene mutations, and through plasmid- and transposon-specified genes.
